# Nfkbib
Organism: Rattus norvegicus (translated from human by orthology)
Identifier: A0A8I6A5K2

Regulation collected from pathway and interaction resources:
A6IW61 inhibits (majority of sources) or activates Nfkbib [BEL-Large-Corpus, HINT, HPRD, HPRD-phos, InnateDB, Macrophage, NetPath, PhosphoPoint, PhosphoSite, REACH, Reactome, SIGNOR, SPIKE, TCRcuration, Wang, iPTMnet, phosphoELM; PMID 10320352, 11470788, 14743216, 33961781, 9346485, 9689078, 8657102, 9721103, 9278383, 10723801, 15145317, 15218526, 15836773, 17072322, 14636585, 28086098, 9509763, 9346241, 17145710, 10593898, 10723127, 15084594, 17047224, 23109003, 29145629, 9135156, 9315679, 9914500]
Rela activates Nfkbib [CancerCellMap, HINT, HPRD, InnateDB, IntAct, Lit-BM-17, Macrophage, NetPath, SPIKE, Wang; PMID 11571291, 12672800, 14743216, 8816457, 9135156, 10498867, 14685242, 16226509, 16792530, 33961781, 35271311, 8887627, 9405619, 21988832, 22081069, 26186194, 10497169, 15145317, 15371334, 16513645, 9597130, 14636585, 16189514]
Chuk inhibits (majority of sources) or activates Nfkbib [BEL-Large-Corpus, CancerCellMap, HINT, HPRD, HPRD-phos, IntAct, Macrophage, NetPath, PhosphoPoint, PhosphoSite, REACH, Reactome, SPIKE, Sparser, TCRcuration, Wang, iPTMnet, phosphoELM; PMID 8657102, 9252186, 9689078, 14743216, 33961781, 9346485, 9278383, 10723801, 15145317, 15836773, 17072322, 14636585, 29695914, 17145710, 10593898, 15084594, 23109003, 29145629, 9135156, 9315679, 9721103, 9914500]
Nfkb1 activates Nfkbib [CancerCellMap, HINT, HPRD, IntAct, Macrophage, NetPath, SPIKE, Wang; PMID 14743216, 33961781, 35271311, 10497169, 11571291, 15145317, 15371334, 15836773, 16513645, 7867065, 9597130, 17145710]
Ikbkg activates Nfkbib [HINT, HPRD, IntAct, Macrophage, NetPath, SPIKE, Wang; PMID 14743216, 33961781, 10723801, 15145317, 15836773, 17072322, 17145710]
A6HJ49 activates Nfkbib [CancerCellMap, HPRD, MPPI, Reactome, SPIKE, Wang; PMID 10657303, 12672800, 18434448]
Btrc inhibits Nfkbib [BioGRID, HPRD, LMPID, NetPath, SIGNOR, SPIKE, Wang; PMID 10514424, 10497169, 16189514]
Csnk2a1 (Casein kinase II subunit alpha) acts on Nfkbib [HPRD, InnateDB, PhosphoSite, iPTMnet, phosphoELM; PMID 8887627, 12732617, 9278383]
Rps6ka1 acts on Nfkbib [HPRD, PhosphoSite, Sparser, iPTMnet, phosphoELM; PMID 16822942, 8657102, 9278383]
A6ID14 activates Nfkbib [SPIKE, phosphoELM; PMID 16286457, 20841568]
Nkiras1 acts on Nfkbib [CancerCellMap, HPRD, MPPI, Reactome, SPIKE, Wang; PMID 10657303, 12672800]
Map3k7 (Mitogen-activated protein kinase kinase kinase 7) inhibits Nfkbib [SIGNOR; PMID 9480845]
Sox5 (Transcription factor SOX-5) induces transcription of Nfkbib [ExTRI, NTNU.Curated; PMID 12475944]
Binding partners, no direction known: A0A0G2K4X8 [CancerCellMap, HPRD, NetPath, SPIKE, Wang; PMID 14743216, 17145710]; A6HQ47 [CancerCellMap, HPRD, NetPath, SPIKE, Wang; PMID 14743216, 17145710]; A6IA93 [CancerCellMap, HPRD, NetPath, SPIKE, Wang; PMID 14743216, 17145710]; A6J8M5 [CancerCellMap, HPRD, SPIKE; PMID 14743216, 17145710]; A6JS83 [CancerCellMap, HPRD, NetPath, SPIKE, Wang; PMID 14743216, 17145710]; Cul1 [CancerCellMap, HPRD, NetPath, SPIKE, Wang; PMID 14743216, 17145710]; F7F4Z2 [CancerCellMap, HPRD, NetPath, SPIKE, Wang; PMID 14743216, 17145710]; Fbxw11 [IntAct, Lit-BM-17, SPIKE; PMID 14743216, 25241761, 17145710]; Iqgap2 [CancerCellMap, NetPath, SPIKE, Wang; PMID 14743216, 17145710]; Lrpprc [CancerCellMap, HPRD, NetPath, SPIKE, Wang; PMID 14743216, 17145710]; Mcc [CancerCellMap, HINT, HPRD, IntAct, NetPath, SPIKE, Wang; PMID 14743216, 33961781, 17145710]; Mtif2 [CancerCellMap, HPRD, NetPath, SPIKE, Wang; PMID 14743216, 17145710]; Nfkb2 [CancerCellMap, HINT, HPRD, IntAct, Macrophage, NetPath, SPIKE, Wang; PMID 14743216, 33961781, 11571291, 15145317, 17145710]; Pdcd2 [CancerCellMap, HPRD, NetPath, SPIKE, Wang; PMID 14743216, 17145710]; Polr1c [HPRD, NetPath, SPIKE, Wang; PMID 14743216, 17145710]; Polr1d [CancerCellMap, HPRD, NetPath, SPIKE, Wang; PMID 14743216, 17145710]; Polr1e [CancerCellMap, HINT, HPRD, NetPath, SPIKE; PMID 14743216, 33961781, 17145710]; Polr2l-ps1 [HPRD, NetPath, SPIKE, Wang; PMID 14743216, 17145710]; Polr2sl1 [HPRD, NetPath, SPIKE, Wang; PMID 14743216, 17145710]; Prc1 [NetPath, SPIKE, Wang; PMID 14743216]; Rasal2 [CancerCellMap, HINT, HPRD, NetPath, SPIKE, Wang; PMID 14743216, 33961781, 17145710]; Rel [CancerCellMap, HINT, HPRD, InnateDB, IntAct, Macrophage, NetPath, SPIKE, Wang; PMID 14743216, 9135156, 16226509, 33961781, 8887627, 11571291, 15145317, 15371334, 17145710]; Rxra [HPRD, Lit-BM-17, SPIKE; PMID 7776974, 9452433, 16189514]